Organism: Muribaculum intestinale YL27, genome GCF_001688845.2 (Bacteroidota); 8 of 12 orthologous groups of one pathway present.

- ribA, GTP cyclohydrolase II (COG0807; EC 3.5.4.25): A4V02_RS06650 (WP_068960743.1, 404 aa)
- RibD1, Diaminohydroxyphosphoribosylaminopyrimidine deaminase (COG0117; EC 3.5.4.26): A4V02_RS10770 (WP_068961403.1, 339 aa)
- RibD2, 5-amino-6-(5-phosphoribosylamino)uracil reductase (COG1985; EC 1.1.1.193): A4V02_RS10770 (WP_068961403.1, 339 aa)
- RibB, 3,4-dihydroxy-2-butanone 4-phosphate synthase (COG0108; EC 4.1.99.12): A4V02_RS06650 (WP_068960743.1, 404 aa)
- RibE, 6,7-dimethyl-8-ribityllumazine synthase (COG0054; EC 2.5.1.78): A4V02_RS10955 (WP_068961438.1, 164 aa)
- RibC, Riboflavin synthase (COG0307; EC 2.5.1.9): A4V02_RS12235 (WP_068961667.1, 203 aa)
- RibF1, FAD synthase (COG0196; EC 2.7.7.2): A4V02_RS12295 (WP_068961677.1, 316 aa)
- RibL, FAD synthase (COG0615; EC 2.7.7.2): A4V02_RS05205 (WP_068960520.1, 388 aa)
Not found in this genome: gch3 (COG2429), ArfB (COG1402), RibCA (COG1731), RifK (COG1339)

Pathway or system: Riboflavin/FAD biosynthesis.
